CMP-3-deoxy-D-manno-octulosonate biosynthesis in Pedobacter hiemivivus

Class: Nucleotide-sugar biosynthesis. Proteins placed by automatic annotation (unreviewed entries).

Sub-pathway: CMP-3-deoxy-D-manno-octulosonate from 3-deoxy-D-manno-octulosonate and CTP
Step 1 of 1: 3-deoxy-manno-octulosonate cytidylyltransferase (EC 2.7.7.38). Genes: kdsB (EZ444_21535, A0A4V2MHZ5)
  3-deoxy-alpha-D-manno-oct-2-ulosonate + CTP = CMP-3-deoxy-beta-D-manno-octulosonate + diphosphate [RHEA:23448]
